Organism: Setaria italica
Source: MapMan bin assignment (PLAZA 5.0)

Genes assigned to this bin (1):
- Seita.3G041300

MapMan bin: Protein homeostasis > ubiquitin-proteasome system > ubiquitin-fold protein conjugation > UFM conjugation > UFM-ligase E3 protein
Identifier: 19.2.2.6.4
Parent bin: Protein homeostasis > ubiquitin-proteasome system > ubiquitin-fold protein conjugation > UFM conjugation
